Coenzyme metabolism > iron-sulfur cluster assembly machinery > mitochondrial ISC system > transfer phase
Eucalyptus grandis, MapMan bin assignment (PLAZA 5.0)

Identifier: 7.11.2.2
Parent bin: Coenzyme metabolism > iron-sulfur cluster assembly machinery > mitochondrial ISC system
Child terms with annotated genes: Coenzyme metabolism > iron-sulfur cluster assembly machinery > mitochondrial ISC system > transfer phase > scaffold protein (ISC-A) (1); Coenzyme metabolism > iron-sulfur cluster assembly machinery > mitochondrial ISC system > transfer phase > scaffold protein (NFU4/5) (1); Coenzyme metabolism > iron-sulfur cluster assembly machinery > mitochondrial ISC system > transfer phase > assembly factor (INDL) (1); Coenzyme metabolism > iron-sulfur cluster assembly machinery > mitochondrial ISC system > transfer phase > assembly factor (IBA57) (2); Coenzyme metabolism > iron-sulfur cluster assembly machinery > mitochondrial ISC system > transfer phase > chaperone (HSCA) (2); Coenzyme metabolism > iron-sulfur cluster assembly machinery > mitochondrial ISC system > transfer phase > chaperone (HSCB) (1)

Coenzyme metabolism > iron-sulfur cluster assembly machinery > mitochondrial ISC system > transfer phase > scaffold protein (ISC-A) (1):
LOC104421126

Coenzyme metabolism > iron-sulfur cluster assembly machinery > mitochondrial ISC system > transfer phase > scaffold protein (NFU4/5) (1):
- NFU4 (nifU-like protein 4, mitochondrial)

Coenzyme metabolism > iron-sulfur cluster assembly machinery > mitochondrial ISC system > transfer phase > assembly factor (INDL) (1):
LOC104427658

Coenzyme metabolism > iron-sulfur cluster assembly machinery > mitochondrial ISC system > transfer phase > assembly factor (IBA57) (2):
- LOC104441857 (putative transferase At4g12130, mitochondrial)
- Eucgr.D02019

Coenzyme metabolism > iron-sulfur cluster assembly machinery > mitochondrial ISC system > transfer phase > chaperone (HSCA) (2):
LOC104419853, LOC104452953

Coenzyme metabolism > iron-sulfur cluster assembly machinery > mitochondrial ISC system > transfer phase > chaperone (HSCB) (1):
- LOC104446748 (iron-sulfur cluster co-chaperone protein HscB homolog)
